A KEGG organism pathway
Organism: Candidatus Nanohalobium constans (Prokaryotes > Archaea > Nanohalarchaeota > Nanohalobium)
The steps and any description are KEGG's general ones. This genome's genes are matched to them by orthology.

Genes
  secD (LC1Nh_1169): preprotein translocase subunit SecD [K03072]
  secF (LC1Nh_1168): preprotein translocase subunit SecF [K03074]
  secY (LC1Nh_1093): preprotein translocase subunit SecY [K03076]
  ftsY (LC1Nh_0658): fused signal recognition particle receptor [K03110]
  ffh (LC1Nh_0652): signal recognition particle subunit SRP54 [K03106; EC 3.6.5.4]
  tatA (LC1Nh_0432): sec-independent protein translocase protein TatA [K03116]
  tatC (LC1Nh_0433): sec-independent protein translocase protein TatC [K03118]

Name of this pathway: Bacterial secretion system - Candidatus Nanohalobium constans
KEGG pathway ncon03070
Class: Environmental Information Processing > Membrane transport
